# Cyanoamino acid metabolism - Ferriphaselus amnicola
KEGG pathway fam00460
Organism: Ferriphaselus amnicola (Prokaryotes > Bacteria > Betaproteobacteria > Ferriphaselus)
Genes are placed on KEGG's reference pathway by orthology. The organism may not use every step.
Only part of this genome's gene assignments is listed here.
Class: Metabolism > Metabolism of other amino acids

Reactions:
Dhurrin => (S)-4-Hydroxymandelonitrile. Dhurrin + H2O <=> (S)-4-Hydroxymandelonitrile + beta-D-Glucose (R10035, EC 3.2.1.21). Catalysed by beta-glucosidase: OYT1_ch1176.
Glycine <=> L-Serine. 5,10-Methylenetetrahydrofolate + Glycine + H2O <=> Tetrahydrofolate + L-Serine (R00945, EC 2.1.2.1). Catalysed by glycine hydroxymethyltransferase: OYT1_ch1689.
Prunasin => Mandelonitrile. Prunasin + H2O <=> Mandelonitrile + D-Glucose (R02558, EC 3.2.1.21). Catalysed by beta-glucosidase: OYT1_ch1176.
Amygdalin => Prunasin. Prunasin + D-Glucose <=> Amygdalin + H2O (R02985, EC 3.2.1.21). Catalysed by beta-glucosidase: OYT1_ch1176.
Lotaustralin => (2R)-2-Hydroxy-2-methylbutanenitrile. Lotaustralin + H2O <=> (2R)-2-Hydroxy-2-methylbutanenitrile + beta-D-Glucose (R10039, EC 3.2.1.21). Catalysed by beta-glucosidase: OYT1_ch1176.
Linamarin => Acetone cyanohydrin. Linamarin + H2O <=> Acetone cyanohydrin + beta-D-Glucose (R10040, EC 3.2.1.21). Catalysed by beta-glucosidase: OYT1_ch1176.
